Propanoate metabolism in Lachnospiraceae nov ERR2221266
Subsystem of AGORA2 Lachnospiraceae nov ERR2221266, a genome-scale metabolic model of Lachnospiraceae nov ERR2221266, version 2.01. It holds 4 reactions and 6 genes.
Reactions are grouped by the subsystem they have in other AGORA2 strains.

- Acetoacetate + ATP + Coenzyme A => Acetoacetyl-CoA + AMP + Diphosphate in the cytoplasm. Acetoacetyl Coenzyme A:Acetate Coa-Transferase (EC 6.2.1.16), encoded by unknown gene and (ERR2221266.contigs.RAST.CDS.325 or ERR2221266.contigs.RAST.CDS.803).
- 2-Oxobutanoate + Coenzyme A => Formate + Propanoyl-CoA in the cytoplasm. 2-Oxobutanoate formate lyase (EC 2.3.1.54), encoded by ERR2221266.contigs.RAST.CDS.2211 or ERR2221266.contigs.RAST.CDS.2209.
- hydrogenphosphate + Propanoyl-CoA => Coenzyme A + Propanoyl phosphate in the cytoplasm. Phosphate acetyltransferase (EC 2.3.1.8), encoded by ERR2221266.contigs.RAST.CDS.2550.
- ADP + Propanoyl phosphate <=> ATP + Propionate in the cytoplasm. Propionate kinase (EC 2.7.2.1), encoded by ERR2221266.contigs.RAST.CDS.2549.

Genes: ERR2221266.contigs.RAST.CDS.325, ERR2221266.contigs.RAST.CDS.803, ERR2221266.contigs.RAST.CDS.2211, ERR2221266.contigs.RAST.CDS.2209, ERR2221266.contigs.RAST.CDS.2549, ERR2221266.contigs.RAST.CDS.2550